Organism: Aliidiomarina halalkaliphila. Proteins placed by automatic annotation (unreviewed entries).

Sub-pathway: CoA from (R)-pantothenate
Step 1 of 5: pantothenate kinase (EC 2.7.1.33). Genes: coaX (FM042_11685, A0A552WZ63)
  (R)-pantothenate + ATP = (R)-4'-phosphopantothenate + ADP + H(+) [RHEA:16373]
Step 3 of 5: phosphopantothenoylcysteine decarboxylase (EC 4.1.1.36); phosphopantothenate--cysteine ligase (CTP) (EC 6.3.2.5). Genes: coaBC (FM042_08350, A0A552X1R7)
  N-[(R)-4-phosphopantothenoyl]-L-cysteine + H(+) = (R)-4'-phosphopantetheine + CO2 [RHEA:16793]
  (R)-4'-phosphopantothenate + L-cysteine + CTP = N-[(R)-4-phosphopantothenoyl]-L-cysteine + CMP + diphosphate + H(+) [RHEA:19397]
Step 4 of 5: pantetheine-phosphate adenylyltransferase (EC 2.7.7.3). Genes: coaD (FM042_08530, A0A552X242)
  (R)-4'-phosphopantetheine + ATP + H(+) = 3'-dephospho-CoA + diphosphate [RHEA:19801]
Step 5 of 5: dephospho-CoA kinase (EC 2.7.1.24). Genes: coaE (FM042_06095, A0A552X5U0)
  3'-dephospho-CoA + ATP = ADP + CoA + H(+) [RHEA:18245]

Pathway: coenzyme A biosynthesis (cofactor biosynthesis) in Aliidiomarina halalkaliphila.
